# Sulfur metabolism - Rhododendron vialii
KEGG pathway rvl00920
Organism: Rhododendron vialii (Eukaryotes > Plants > Eudicots > Heath family)
Derived from the reference map by orthology, which does not show that the pathway is active here.
Class: Metabolism > Energy metabolism

## Assimilatory sulfate reduction, plants, sulfate => H2S (module M00987, complete in this genome)
1) Sulfate <=> Adenylyl sulfate. ATP + Sulfate <=> Diphosphate + Adenylyl sulfate (R00529, EC 2.7.7.4). Catalysed by 3'-phosphoadenosine 5'-phosphosulfate synthase: 131316783, 131324230, 131329447.
2) Adenylyl sulfate => Sulfite. AMP + Sulfite + Glutathione disulfide <=> Adenylyl sulfate + 2 Glutathione (R05717, EC 1.8.4.9). Catalysed by adenylyl-sulfate reductase (glutathione): 131315278, 131330502.
3) Sulfite <=> Hydrogen sulfide. Hydrogen sulfide + 6 Oxidized ferredoxin + 3 H2O <=> Sulfite + 6 Reduced ferredoxin + 6 H+ (R00859, EC 1.8.7.1). Catalysed by sulfite reductase (ferredoxin): 131314577.

## Cysteine biosynthesis, serine => cysteine (module M00021, complete in this genome)
1) L-Serine => O-Acetyl-L-serine. L-Serine + Acetyl-CoA <=> O-Acetyl-L-serine + CoA (R00586, EC 2.3.1.30). Catalysed by serine O-acetyltransferase: 131304063, 131312857, 131322356, 131335955.
2) O-Acetyl-L-serine + Hydrogen sulfide => L-Cysteine. O-Acetyl-L-serine + Hydrogen sulfide <=> L-Cysteine + Acetate (R00897, EC 2.5.1.47). Catalysed by cysteine synthase: 131300673, 131325237, 131325239, 131325247, 131325248, 131325249, 131325250, 131329660; L-3-cyanoalanine synthase/ cysteine synthase: 131333122.

## Further reactions
Adenylyl sulfate => 3'-Phosphoadenylyl sulfate. ATP + Adenylyl sulfate <=> ADP + 3'-Phosphoadenylyl sulfate (R00509, EC 2.7.1.25). Catalysed by adenylylsulfate kinase: 131298002, 131318814; 3'-phosphoadenosine 5'-phosphosulfate synthase: 131316783, 131324230, 131329447.
Sulfate <=> Adenylyl sulfate. ADP + Sulfate <=> Orthophosphate + Adenylyl sulfate (R00530, EC 2.7.7.5). Catalysed by sulfate adenylyltransferase (ADP) / adenylylsulfatase: 131310645.
Adenylyl sulfate => Sulfate. Adenylyl sulfate + H2O <=> AMP + Sulfate (R00531, EC 3.6.2.1). Catalysed by sulfate adenylyltransferase (ADP) / adenylylsulfatase: 131310645.
3'-Phosphoadenylyl sulfate => Adenylyl sulfate. 3'-Phosphoadenylyl sulfate + H2O <=> Adenylyl sulfate + Orthophosphate (R00508, EC 3.1.3.7). Catalysed by 3'(2'), 5'-bisphosphate nucleotidase: 131312765, 131315370, 131323327; 3'(2'), 5'-bisphosphate nucleotidase / inositol polyphosphate 1-phosphatase: 131336137.
Sulfite => Sulfate. Sulfite + Oxygen + H2O <=> Sulfate + Hydrogen peroxide (R00533, EC 1.8.3.1). Catalysed by sulfite oxidase: 131310062, 131336524.
S-Sulfanylglutathione => Sulfite. S-Sulfanylglutathione + Oxygen + H2O <=> Glutathione + Sulfite (R08678, EC 1.13.11.18). Catalysed by sulfur dioxygenase: 131322619.
Methanethiol => Hydrogen sulfide. Methanethiol + Oxygen + H2O <=> Hydrogen sulfide + Formaldehyde + Hydrogen peroxide (R01851, EC 1.8.3.4). Catalysed by methanethiol oxidase: 131299475.
Thiosulfate => Sulfite. Thiosulfate + Cyanide ion <=> Sulfite + Thiocyanate (R01931, EC 2.8.1.1). Catalysed by thiosulfate/3-mercaptopyruvate sulfurtransferase: 131322262, 131329321.

## Modules complete in this genome
Cysteine biosynthesis, serine => cysteine (M00021)
Assimilatory sulfate reduction, plants, sulfate => H2S (M00987)
